A KEGG organism pathway
Organism: Rickettsia monacensis (Prokaryotes > Bacteria > Alphaproteobacteria > Rickettsia)
Projected from a reference pathway through KEGG orthologs, so not all of it need apply to this organism.

## Genes
ddlB (RMONA_04020): D-alanine--D-alanine ligase B [K01921; EC 6.3.2.4]
alr (RMONA_01470): Alanine racemase [K01775; EC 5.1.1.1]
murF (RMONA_07725): UDP-N-acetylmuramoyl-tripeptide--D-alanyl-D-alanine ligase [K01929; EC 6.3.2.10]
mraY (RMONA_07720): Phospho-N-acetylmuramoyl-pentapeptide-transferase [K01000; EC 2.7.8.13]
murG (RMONA_05065): UDP-N-acetylglucosamine--N-acetylmuramyl-(pentapeptide) pyrophosphoryl-undecaprenol N-acetylglucosamine transferase [K02563; EC 2.4.1.227]

This pathway is Vancomycin resistance - Rickettsia monacensis.
KEGG pathway rmc01502
Class: Human Diseases > Drug resistance: antimicrobial

Vancomycin (VCM) is a glycopeptide antibiotic agent that inhibits the synthesis of peptidolgycan in the production of bacterial cell walls. It is active in most Gram-positive bacteria and acts by binding to the D-Ala-D-Ala C-terminus of pentapeptide, thus blocking the addition of subunits to the peptidoglycan backbone. The resistance to VCM was first described among enterococci in the late 1980s in Europe. Subsequently, vancomycin-resistant enteococci (VRE) have been observed in many countries. The genes encoding resistance are carried on plasmids that can tranfer themselves from cell to cell and on tranponsons that can jump from plamids to the chromosome. Up to now, at least six resistance operon types are characterized, namely VanA, VanB, VanC, VanD, VanE and VanG. The VanA and VanB operons are detected on plasmids or in the chromosome, whereas the rest are found in the chromosome. In addition, Streptomyces, which is non-pathogenic, non-glycopeptide-producing actinomycete, also shows high-level resistance to VCM. In Streptomyces, novel genes (vanK and vanJ) are characterized with no counterparts found in the resistance clusters of pathogenic bacteria. The expression of vancomycin resistance pathway is induced by the VanS-VanR two component system, and D-Ala-D-Lac or D-Ala-D-Ser dipsipeptides are formed in place of D-Ala-D-Ala dipeptide. Thus, VCM cannot bind to pentadepsipeptide[D-Lac] or pentadepsipeptide[D-Ser]. The D-Ala-D-Lac variation shows high levels of resistance to VCM, especially in VanA type, wheras the D-Ala-D-Ser variation shows low levels of resistance. The modified pepidoglycan can interact with cross-linking enzymes (PBPs), thus cell wall is successfully formed.
